EMBL GEMs Halomonas muralis DSM 14789: Pyruvate metabolism
Organism: Halomonas muralis DSM 14789
9 reactions and 14 genes.
The model file names no subsystems; reactions are grouped by the subsystem or pathway that their identifiers have in BiGG, VMH, KEGG or MetaCyc, so a group may be only a fragment of its pathway.

1. Acetyl-CoA synthetase, EC 6.2.1.1
   Acetate + ATP + CoA -> Acetyl-CoA + AMP + Diphosphate  (cytosol)
   Genes: WP_089725371.1 or WP_089730608.1

2. Phosphotransacetylase, EC 2.3.1.8
   Acetyl-CoA + Phosphate <-> Acetyl phosphate + CoA  (cytosol)
   Genes: WP_089730005.1

3. D-Lactaldehyde NAD+ oxidoreductase (glutathione-formylating)
   Reduced glutathione + D-Lactaldehyde + NAD+ <-> H+ + (R)-S-Lactoylglutathione + NADH  (cytosol)
   Genes: WP_089726694.1

4. Oxaloacetate decarboxylase, EC 4.1.1.3
   H+ + Oxaloacetate -> CO2 + Pyruvate  (cytosol)
   Genes: WP_089726100.1 or WP_089728972.1

5. Pyruvate flavodoxin oxidoreductase, EC 1.2.7.-, 1.2.7.1
   CoA + H+ + Pyruvate + Flavodoxin (oxidized) - obsolete -> Acetyl-CoA + CO2 + Flavodoxin (reduced) - obsolete  (cytosol)
   Genes: (WP_089725410.1 and WP_089727194.1) or (WP_089727194.1 and WP_089729614.1)

6. Pyruvate Oxidase (2)
   H+ + H2O + 1.5 O2 + Phosphate + Pyruvate -> Acetyl phosphate + CO2 + 2 Hydrogen peroxide  (cytosol)
   Genes: WP_089725424.1

7. Pyruvate decarboxylase, EC 4.1.1.1
   H+ + Pyruvate -> Acetaldehyde + CO2  (cytosol)
   Genes: WP_089724461.1

8. Alcohol dehydrogenase  reverse rxn  acetaldehyde   ethanol, EC 1.1.1.71
   Acetaldehyde + H+ + NADH -> Ethanol + NAD+  (cytosol)
   Genes: WP_089725951.1 or WP_089729957.1

9. Alcohol dehydrogenase (ethanol), EC 1.1.1.71
   Ethanol + NAD+ <-> Acetaldehyde + H+ + NADH  (cytosol)
   Genes: WP_089725951.1 or WP_089726694.1 or WP_089729957.1 or WP_089730560.1

Genes: WP_089725371.1, WP_089730608.1, WP_089725951.1, WP_089729957.1, WP_089726694.1, WP_089730560.1, WP_089726100.1, WP_089728972.1, WP_089725410.1, WP_089727194.1, WP_089729614.1, WP_089725424.1, WP_089730005.1, WP_089724461.1